Organism: Anaeromyces robustus. Proteins placed by automatic annotation (unreviewed entries).

Sub-pathway: phosphatidylethanolamine from CDP-diacylglycerol
Step 2 of 2: phosphatidylserine decarboxylase (EC 4.1.1.65). Genes: PSD2 (BCR32DRAFT_215001, A0A1Y1XPT8)
  a 1,2-diacyl-sn-glycero-3-phospho-L-serine + H(+) = a 1,2-diacyl-sn-glycero-3-phosphoethanolamine + CO2 [RHEA:20828]

Not placed at a step:
Other members. Genes: BCR32DRAFT_206543 (A0A1Y1WYU5), BCR32DRAFT_198135 (A0A1Y1XPK5)

Pathway: phosphatidylethanolamine biosynthesis (phospholipid metabolism) in Anaeromyces robustus.
